Organism: Dioscorea dumetorum
Source: MapMan bin assignment (PLAZA 5.0)

Genes assigned to this bin (1):
- DDU612G0042

MapMan bin: Protein homeostasis > ubiquitin-proteasome system > ubiquitin-fold protein conjugation > ubiquitin conjugation (ubiquitylation) > ubiquitin-ligase E3 activities > RBR-type E3 ligase activities > E3 ubiquitin ligase (ARA54)
Identifier: 19.2.2.1.4.4.2
Parent bin: Protein homeostasis > ubiquitin-proteasome system > ubiquitin-fold protein conjugation > ubiquitin conjugation (ubiquitylation) > ubiquitin-ligase E3 activities > RBR-type E3 ligase activities
